Organism: Rhodotorula toruloides. Proteins placed by automatic annotation (unreviewed entries).

Member: glycogen(starch) synthase (EC 2.4.1.11). Genes: FGENESH: predicted gene_10.256 (BN2166_0054190, A0A0K3CKS2)
  [(1->4)-alpha-D-glucosyl](n) + UDP-alpha-D-glucose = [(1->4)-alpha-D-glucosyl](n+1) + UDP + H(+) [RHEA:18549]
Other members. Genes: FGENESH: predicted gene_2.602 (BN2166_0014330, A0A0K3CA92)

Pathway: glycogen biosynthesis (glycan biosynthesis) in Rhodotorula toruloides.
